Organism: Zoysia japonica

Inferred computationally, by protein orthology, from the curated rice pathway; names of forms and residue numbers follow that pathway's proteins.

Steps:

Step 1: Lipoxygenase
Equation: LINA + O2 => 13-HPOD
Takes place in: cytosol
Where:
  LINA = linoleic acid
  13-HPOD = 13(S)-HPODE

These steps make up the pathway: Divinyl ether biosynthesis II (13-LOX)
Plant Reactome R-ZJA-1119566; GO: ether biosynthetic process (GO:1901503)

Parent pathway: Secondary metabolism